DNA Damage Recognition in GG-NER

Organism: Danio rerio
Source: Reactome R-DRE-5696394; GO: nucleotide-excision repair, DNA damage recognition (GO:0000715)

Inferred computationally, by protein orthology, from the curated human pathway; names of forms and residue numbers follow that pathway's proteins.

Parent pathway: Global Genome Nucleotide Excision Repair (GG-NER)

Evidence (PubMed): 12944386, 19609301, 15811629, 21388382, 14742321

Steps in order:

Step 1. XPC binds RAD23 and CETN2
Inputs: XPC + RAD23 + Homologues of CETN2
Outputs: XPC:RAD23:CETN2
Compartment: nucleoplasm
Where:
  RAD23 = any of RAD23B, rad23aa
  Homologues of CETN2 = any of CETN2, cetn4
  XPC:RAD23:CETN2 = complex of XPC, RAD23, Homologues of CETN2
Evidence (PubMed): 11279143, 15964821, 8168482, 12815074
Leads to: step 2

Step 2. XPC:RAD23:CETN2 and UV-DDB bind distorted dsDNA site
Inputs: UV-DDB:COP9 Signalosome + XPC:RAD23:CETN2 + Distorted dsDNA
Outputs: XPC:RAD23:CETN2:Distorted dsDNA:UV-DDB + COP9 signalosome
Compartment: nucleoplasm
Positive regulators: INO80 complex
Where:
  UV-DDB:COP9 Signalosome = complex of COP9 signalosome, UV-DDB
  COP9 signalosome = complex of COPS2, COPS5, Ghost homologue of COPS6, COPS4, COPS3, COPS7A, COPS8, Ghost homologue of GPS1
  UV-DDB = complex of CUL4, RBX1, DDB1:DDB2
  CUL4 = any of CUL4A, CUL4B
  DDB1:DDB2 = complex of DDB1, DDB2
  XPC:RAD23:CETN2:Distorted dsDNA:UV-DDB = complex of XPC:RAD23:CETN2, UV-DDB, Distorted dsDNA
  INO80 complex = complex of NFRKB, ACTR8, Ghost homologue of INO80E, MCRS1, yy1a, INO80B, RUVBL1, ACTR5, Homologues of ACTB, INO80C, Ghost homologue of ACTL6A, TFPT, Ghost homologue of INO80, ino80da
  Homologues of ACTB = any of ACTB (actb2), ACTB (actb1)
Evidence (PubMed): 21135142, 10391953, 15882621, 15811629, 12944386, 12732143, 16223728, 19609301, 17882165, 19109893, 21388382, 14742321, 20855601
Leads to: step 3

Step 3. UV-DDB ubiquitinates XPC
Inputs: Ubiquitin + XPC:RAD23:CETN2:Distorted dsDNA:UV-DDB
Outputs: Ub:XPC:RAD23:CETN2:Distorted dsDNA:UV-DDB
Compartment: nucleoplasm
Catalyst: XPC:RAD23:CETN2:Distorted dsDNA:UV-DDB, ubiquitin protein ligase activity (active unit: UV-DDB) (EC 2.3.2.-)
Where:
  Ubiquitin = any of RPS27A(1-76), ubc(1-76), UBB(1-76) (uba52), UBB(77-152) (uba52), UBB(153-228) (uba52), ubb(1-76)
  Ub:XPC:RAD23:CETN2:Distorted dsDNA:UV-DDB = complex of Ub:XPC:RAD23:CETN2, UV-DDB, Distorted dsDNA
  Ub:XPC:RAD23:CETN2 = complex of RAD23, Ub:XPC, Homologues of CETN2
  Ub:XPC = complex of Ubiquitin, Ub-XPC
  Ub-XPC: with ubiquitinylated lysine
Evidence (PubMed): 22118460, 16678110, 15882621, 16473935
Leads to: step 4

Step 4. PARP1 or PARP2 binds DDB2 at GG-NER site
Inputs: Ub:XPC:RAD23:CETN2:Distorted dsDNA:UV-DDB + PARP1,PARP2 dimers
Outputs: Ub:XPC:RAD23:CETN2:Distorted dsDNA:UV-DDB:PARP1,PARP2
Compartment: nucleoplasm
Where:
  PARP1,PARP2 dimers = complex of 2 PARP1
  Ub:XPC:RAD23:CETN2:Distorted dsDNA:UV-DDB:PARP1,PARP2 = complex of Ub:XPC:RAD23:CETN2:Distorted dsDNA:UV-DDB, PARP1,PARP2 dimers
Evidence (PubMed): 23045548, 23319653
Leads to: step 5

Step 5. PARP1 or PARP2 PARylates DDB2 and autoPARylates
Inputs: Ub:XPC:RAD23:CETN2:Distorted dsDNA:UV-DDB:PARP1,PARP2 + NAD
Outputs: NAM + Ub:XPC:RAD23:CETN2:Distorted dsDNA:PAR-UV-DDB:PAR-PARP1,PAR-PARP2
Compartment: nucleoplasm
Where:
  NAM = nicotinamide
  Ub:XPC:RAD23:CETN2:Distorted dsDNA:PAR-UV-DDB:PAR-PARP1,PAR-PARP2 = complex of PAR-PARP1,PAR-PARP2 dimers, Ub:XPC:RAD23:CETN2:Distorted dsDNA:PAR-UV-DDB
  PAR-PARP1,PAR-PARP2 dimers = complex of 2 PAR-PARP1 (parp1)
  PAR-PARP1 (parp1): with L-glutamyl-5-poly(ADP-ribose)
  Ub:XPC:RAD23:CETN2:Distorted dsDNA:PAR-UV-DDB = complex of PAR-UV-DDB, Ub:XPC:RAD23:CETN2, Distorted dsDNA
  PAR-UV-DDB = complex of CUL4, RBX1, DDB1:PAR-DDB2
  DDB1:PAR-DDB2 = complex of PAR-DDB2, DDB1
  PAR-DDB2: with L-glutamyl-5-poly(ADP-ribose)
Evidence (PubMed): 23045548, 23319653
Leads on, in another pathway, to: TFIIH binds GG-NER site to form a verification complex (in Formation of Incision Complex in GG-NER)

Members (33): A0A0N4SUD2, actb1, actb2, actr5, actr8, cetn2, cetn4, cops2, cops3, cops4, cops5, cops7a, cops8, cul4a, cul4b, ddb1, ddb2, ino80b, ino80c, ino80da, mcrs1, nfrkb, parp1, rad23aa, rad23b, rbx1, rps27a, ruvbl1, tfpt, uba52, ubc, xpc, yy1a